# RNA polymerase - Rhipicephalus microplus (southern cattle tick)
KEGG pathway rmp03020
Organism: Rhipicephalus microplus (southern cattle tick) (Eukaryotes > Animals > other Arthropods > Chelicerates)
The steps and any description are KEGG's general ones. This genome's genes are matched to them by orthology.
Class: Genetic Information Processing > Transcription

Genes
- Polr2B (119164273): LOW QUALITY PROTEIN: DNA-directed RNA polymerase II subunit RPB2-like [K03010; EC 2.7.7.6]
- 119177748: DNA-directed RNA polymerase II subunit RPB1-like [K03006; EC 2.7.7.6]
- Polr2C (119170593): DNA-directed RNA polymerase II subunit RPB3-like [K03011]
- 119180632: DNA-directed RNA polymerase II subunit RPB11-a-like [K03008]
- Polr2D (119167571): DNA-directed RNA polymerase II subunit RPB4-like [K03012]
- Polr2G (119167466): DNA-directed RNA polymerase II subunit RPB7 [K03015]
- Polr2I (119167697): DNA-directed RNA polymerase II subunit RPB9-like [K03017]
- 119167265: DNA-directed RNA polymerase III subunit RPC2-like [K03021; EC 2.7.7.6]
- Polr3A (119170131): LOW QUALITY PROTEIN: DNA-directed RNA polymerase III subunit RPC1-like [K03018; EC 2.7.7.6]
- Polr1D (119178216): DNA-directed RNA polymerases I and III subunit RPAC2-like [K03020]
- Polr1C (119167230): DNA-directed RNA polymerases I and III subunit RPAC1-like [K03027]
- Polr3C (119170151): DNA-directed RNA polymerase III subunit RPC3-like isoform X1 [K03023]
- Polr3D (119177225): DNA-directed RNA polymerase III subunit RPC4-like isoform X1 [K03026]
- 119179764: DNA-directed RNA polymerase III subunit RPC5-like isoform X1 [K14721]
- Polr3F (119167023): DNA-directed RNA polymerase III subunit RPC6-like [K03025]
- Polr3G (119159490): LOW QUALITY PROTEIN: DNA-directed RNA polymerase III subunit RPC7-like [K03024]
- 119173804: DNA-directed RNA polymerase III subunit RPC7-like [K03024]
- Polr3H (119180185): DNA-directed RNA polymerase III subunit RPC8-like [K03022]
- 119174713: DNA-directed RNA polymerase III subunit RPC10-like isoform X1 [K03019]
- Polr1A (119180997): DNA-directed RNA polymerase I subunit RPA1-like [K02999; EC 2.7.7.6]
- Polr1H (119167503): DNA-directed RNA polymerase I subunit RPA12-like [K03000]
- 119170441: DNA-directed RNA polymerase I subunit RPA43-like [K03004]
- Polr1E (119179482): DNA-directed RNA polymerase I subunit RPA49-like [K03005]
- Polr2E (119180695): DNA-directed RNA polymerases I, II, and III subunit RPABC1 [K03013]
- Polr2F (119185593): DNA-directed RNA polymerases I, II, and III subunit RPABC2-like [K03014]
- Polr2H (119172168): DNA-directed RNA polymerases I, II, and III subunit RPABC3-like [K03016]
